Gut microbiome atlas model msp_0081, a genome-scale metabolic model of unclassified Prevotella (metagenomic species pangenome msp_0081): subsystems with one or two reactions
The model file names no subsystems; reactions are grouped by the subsystem or pathway that their identifiers have in BiGG, VMH, KEGG or MetaCyc, so a group may be only a fragment of its pathway.

(aminomethyl)phosphonate degradation
1. Pyrophosphate phosphohydrolase (rxn00001), EC 3.6.1.1
   H2O + PPi -> 2 Phosphate + 2 H+  (cytosol)

pyruvate fermentation to acetate and lactate I
1. pyruvate:NAD+ 2-oxidoreductase (CoA-acetylating) (rxn00154), EC 1.2.4.1, 1.8.1.4, 2.3.1.12, 1.2.1.51
   NAD + CoA + Pyruvate -> NADH + CO2 + Acetyl-CoA  (cytosol)

superoxide radicals degradation
1. Superoxide:superoxide oxidoreductase (rxn00206), EC 1.15.1.1
   2 O2- -> O2 + H2O2  (cytosol)

glucose and glucose-1-phosphate degradation
1. D-Glucose-1-phosphate phosphohydrolase (rxn00221), EC 3.1.3.10
   H2O + Glucose-1-phosphate -> Phosphate + D-Glucose + H+  (cytosol)

Carbon fixation pathways in prokaryotes
1. (3S)-Citryl-CoA oxaloacetate-lyase (rxn00259), EC 4.1.3.34
   Acetyl-CoA + Oxaloacetate -> (3S)-Citryl-CoA  (cytosol)
2. rxn00668, EC 1.3.1.-
   NADPH + H+ + Acrylyl-CoA -> NADP + Propionyl-CoA  (cytosol)

D-Alanine metabolism
1. L-Alanine racemase (rxn00283), EC 5.1.1.1
   L-Alanine <-> D-Alanine  (cytosol)
2. D-AlanineD-Alanine ligase (ADP-forming) (rxn00851), EC 6.3.2.4
   ATP + 2 D-Alanine -> ADP + Phosphate + H+ + Ala-Ala  (cytosol)

superpathway of chorismate metabolism
1. GTP 7,8-8,9-dihydrolase (rxn00299), EC 3.5.4.16
   H2O + GTP -> Formate + H+ + 7,8-Dihydroneopterin 3'-triphosphate  (cytosol)
2. ATP:2,3-dihydroxybenzoate adenylyltransferase (rxn01093), EC 2.7.7.58, 6.3.2.-
   ATP + H+ + 2,3-Dihydroxybenzoate <-> PPi + (2,3-Dihydroxybenzoyl)adenylate  (cytosol)

S-methyl-5-thio-alpha-D-ribose 1-phosphate degradation II
1. O-Acetyl-L-homoserine acetate-lyase (adding methanethiol) (rxn00453), EC 2.5.1.49, 4.2.99.10
   MTTL + O-Acetyl-L-homoserine -> Acetate + L-Methionine + H+  (cytosol)

guaiacol biosynthesis
1. S-Adenosyl-L-methionine:catechol O-methyltransferase (rxn00596), EC 2.1.1.6
   S-Adenosyl-L-methionine + Catechol -> S-Adenosyl-homocysteine + H+ + Guaiacol  (cytosol)

beta-alanine biosynthesis II
1. Propanoate:CoA ligase (AMP-forming) (rxn00674), EC 6.2.1.17, 6.2.1.1
   ATP + CoA + H+ + Propionate -> PPi + AMP + Propionyl-CoA  (cytosol)

choline-O-sulfate degradation
1. Choline sulfate sulfohydrolase (rxn00756), EC 3.1.6.6
   H2O + Choline sulfate -> Sulfate + H+ + Choline  (cytosol)

superpathway of (Kdo)2-lipid A biosynthesis
1. D-Arabinose-5-phosphate ketol-isomerase (rxn01117), EC 5.3.1.13
   D-Arabinose5-phosphate <-> D-Ribulose5-phosphate  (cytosol)

succinoglycan biosynthesis
1. UDP galactose:undecaprenyl-phosphate galactose phosphotransferase (rxn01119), EC 2.7.8.6
   UDP-galactose + Undecaprenylphosphate <-> UMP + alpha-D-Galactosyl-diphosphoundecaprenol  (cytosol)

L-idonate degradation
1. D-Gluconate:NAD+ 5-oxidoreductase (rxn01276), EC 1.1.1.69
   NADH + H+ + 5-Dehydrogluconate -> NAD + GLCN  (cytosol)
2. D-Gluconate:NADP+ 5-oxidoreductase (rxn01278), EC 1.1.1.69
   NADPH + H+ + 5-Dehydrogluconate -> NADP + GLCN  (cytosol)

sedoheptulose bisphosphate bypass
1. ATP:Sedoheptulose 7-phosphate 1-phosphotransferase (rxn01343), EC 2.7.1.11
   ATP + Sedoheptulose7-phosphate -> ADP + Sedoheptulose 1,7-bisphosphate  (cytosol)

C5-Branched dibasic acid metabolism
1. cis-Aconitate carboxy-lyase (rxn01605), EC 4.1.1.6
   H+ + cis-Aconitate -> CO2 + Itaconate  (cytosol)

L-lysine biosynthesis I
1. L-Aspartate-4-semialdehyde hydro-lyase (adding pyruvate and (rxn01644), EC 4.2.1.52
   Pyruvate + L-Aspartate4-semialdehyde -> 2 H2O + H+ + Dihydrodipicolinate  (cytosol)

Monoterpenoid biosynthesis
1. (+)-neomenthol:NADP+ oxidoreductase (rxn01850), EC 1.1.1.208
   NADPH + H+ + l-Menthone -> NADP + (+)-Neomenthol  (cytosol)

Cyanoamino acid metabolism
1. amygdalin beta-glucosidase (rxn02139), EC 3.2.1.117
   H2O + (R)-Amygdalin -> D-Glucose + (R)-Prunasin  (cytosol)
2. (R)-Prunasin beta-D-glucohydrolase (rxn01860), EC 3.2.1.118
   H2O + (R)-Prunasin -> D-Glucose + Mandelonitrile  (cytosol)

Tropane, piperidine and pyridine alkaloid biosynthesis
1. pseudotropine:NADP+ 3-oxidoreductase (rxn02033), EC 1.1.1.206, 1.1.1.236
   NADPH + H+ + Tropinone -> NADP + Tropine  (cytosol)

superpathway of seleno-compound metabolism
1. O3-Acetyl-L-serine acetate-lyase (adding hydrogen sulfide) (rxn02571), EC 2.5.1.47
   O-Acetyl-L-serine + Selenide <-> Acetate + H+ + Selenocysteine  (cytosol)

Caprolactam degradation
1. epsilon-Caprolactone lactonohydrolase (rxn02663), EC 3.1.1.17
   H2O + 2-Oxepanone -> H+ + 6-Hydroxyhexanoate  (cytosol)

4-hydroxymandelate degradation
1. (S)-4-Hydroxymandelate racemase (rxn02904), EC 5.1.2.2
   (S)-4-Hydroxymandelate <-> (R)-4-Hydroxymandelate  (cytosol)

D-Arginine and D-ornithine metabolism
1. D-threo-2,4-diaminopentanoate:NADP+ oxidoreductase(phosphorylating) (rxn02931), EC 1.2.1.12, 1.4.1.12
   H2O + NADP + 2,4-Diaminopentanoate <-> NADPH + NH3 + H+ + 2-Amino-4-oxopentanoate  (cytosol)

Steroid biosynthesis
1. S-Adenosyl-L-methionine:zymosterol C-methyltransferase (rxn03063), EC 2.1.1.41
   S-Adenosyl-L-methionine + Zymosterol -> S-Adenosyl-homocysteine + H+ + Fecosterol  (cytosol)
2. rxn07312, EC 2.1.1.41
   S-Adenosyl-L-methionine + Cycloartenol -> S-Adenosyl-homocysteine + H+ + 24-Methylenecycloartanol  (cytosol)

enterobacterial common antigen biosynthesis
1. dTDP-4-amino-4,6-dideoxy-D-galactose:2-oxoglutarate aminotransferase (rxn03066), EC 2.6.1.59, 2.6.1.33
   2-Oxoglutarate + dTDP-4-amino-4,6-dideoxy-D-galactose -> L-Glutamate + dTDP-4-oxo-6-deoxy-D-glucose  (cytosol)
2. UDP-N-acetylglucosamine:undecaprenylphosphate N-acetylglucosamine -1-phosphate transferase (rxn08040), EC 2.7.8.33
   UDP-N-acetylglucosamine + Undecaprenylphosphate <-> UMP + Undecaprenyl diphospho N-acetyl-glucosamine  (cytosol)

lactose degradation II
1. 3-Ketolactose galactohydrolase (rxn03273), EC 3.2.1.23
   H2O + 3-Ketolactose -> beta-D-Glucose + 3-Keto-beta-D-galactose  (cytosol)

Phenylpropanoid biosynthesis
1. beta-D-Glucosyl-2-coumarinate glucohydrolase (rxn03402), EC 3.2.1.21
   H2O + beta-D-Glucosyl-2-coumarinate -> D-Glucose + 2-Coumarinate  (cytosol)
2. S-adenosyl-L-methionine:caffeoyl-CoA 3-O-methyltransferase (rxn04432), EC 2.1.1.104
   S-Adenosyl-L-methionine + 5-Hydroxyferuloyl-CoA <-> S-Adenosyl-homocysteine + H+ + Sinapoyl-CoA  (cytosol)

Polycyclic aromatic hydrocarbon degradation
1. cis-4,5-dihydroxycyclohexa-1(6),2-diene-1,2-dicarboxylate:NAD+ (rxn03587), EC 1.3.1.64
   NAD + Phthalate-4,5-cis-dihydrodiol -> NADH + H+ + 4,5-Dihydroxyphthalate  (cytosol)

Chlorocyclohexane and chlorobenzene degradation
1. Chloroacetic acid halidohydrolase (rxn03599), EC 3.8.1.2, 3.8.1.3
   H2O + Chloroacetic acid <-> H+ + Cl- + Glycolate  (cytosol)

Styrene degradation
1. 2-Hydroxy-6-oxoocta-2,4,7-trienoate formylhydrolase (rxn03663), EC 3.7.1.9
   H2O + 2-Hydroxy-6-oxoocta-2,4,7-trienoate -> H+ + Acrylate + Oxopent-4-enoate  (cytosol)
2. AMID5 (rxn03839), EC 3.5.1.4
   H2O + Acrylamide -> NH3 + Acrylate  (cytosol)

Ethylbenzene degradation
1. 2-Hydroxy-6-oxo-octa-2,4-dienoate acylhydrolase (rxn03667), EC 3.7.1.-
   H2O + 2-Hydroxy-6-oxo-octa-2,4-dienoate -> H+ + Propionate + Oxopent-4-enoate  (cytosol)

poly(ribitol phosphate) wall teichoic acid biosynthesis I (B. subtilis)
1. UDP-N-acetyl-D-mannosamine:N-acetyl-beta-D- (rxn03852), EC 2.4.1.187
   UDP-N-acetyl-D-mannosamine + Undecaprenyl diphospho N-acetyl-glucosamine <-> UDP + N-Acetyl-beta-D-mannosaminyl-1,4-N-acetyl-D- glucosaminyldiphosphoundecaprenol  (cytosol)

Butirosin and neomycin biosynthesis
1. FMNH2:NAD+ oxidoreductase (rxn03974), EC 1.5.1.29
   NADH + FMN + H+ -> NAD + FMNH2  (cytosol)
2. FMNH2:NADP+ oxidoreductase (rxn03975), EC 1.5.1.29
   NADPH + FMN + H+ -> NADP + FMNH2  (cytosol)

Xylene degradation
1. 2-Hydroxy-5-methyl-cis,cis-muconic-semialdehyde formylhydrolase (rxn04096), EC 3.7.1.9
   H2O + 2-Hydroxy-5-methyl-cis,cis-muconic semialdehyde -> Formate + H+ + 2-Hydroxy-cis-hex-2,4-dienoate  (cytosol)

Biosynthesis of ansamycins
1. sedoheptulose-7-phosphate:D-glyceraldehyde-3-phosphate (rxn04443), EC 2.2.1.1
   ribose-5-phosphate + Aminofructose 6-phosphate -> Sedoheptulose7-phosphate + Iminoerythrose 4-phosphate  (cytosol)

Biosynthesis of vancomycin group antibiotics
1. rxn04480
   H+ + Pyridoxamine phosphate + dTDP 1-ester with (6R)-5,6-dihydro-4-hydroxy-6-methyl-5-oxo-2H-pyran <-> Pyridoxal phosphate + dTDP-3-amino-2,3,6-trideoxy-D-threo-hexopyranos-4-ulose  (cytosol)
2. rxn04482
   FMN + (S)-4-Hydroxymandelate -> FMNH2 + 4-Hydroxybenzoylformate  (cytosol)

Naphthalene degradation
1. alcohol:NAD+ oxidoreductase (rxn04726), EC 1.1.1.1
   NADH + H+ + 1-Naphthaldehyde -> NAD + 1-Naphthalenemethanol  (cytosol)
2. alcohol:NAD+ oxidoreductase (rxn04736), EC 1.1.1.1
   NADH + H+ + 2-Naphthaldehyde -> NAD + (2-Naphthyl)methanol  (cytosol)

Arachidonic acid metabolism
1. Glutathione: 5-HPETE oxidoreductase (rxn04840), EC 1.11.1.9
   2 GSH + 5(S)-HPETE -> H2O + Oxidized glutathione + 5-HETE  (cytosol)
2. Glutathione: 15-HPETE oxidoreductase (rxn04841), EC 1.11.1.9
   2 GSH + 15(S)-HPETE -> H2O + Oxidized glutathione + 15(S)-HETE  (cytosol)

colanic acid building blocks biosynthesis
1. rxn04865, EC 1.1.1.271
   GDP-4-dehydro-D-rhamnose <-> GDP-4-keto-6-L-deoxygalactose  (cytosol)

adenosylcobalamin biosynthesis II (aerobic)
1. S-adenosyl-L-methionine:precorrin-1 C-methyltransferase (rxn05006), EC 2.1.1.107
   S-Adenosyl-homocysteine + H+ + Precorrin 2 -> S-Adenosyl-L-methionine + Precorrin 1  (cytosol)
2. S-adenosyl-L-methionine:uroporphyrinogen-III C-methyltransferase (rxn05005), EC 2.1.1.107
   S-Adenosyl-homocysteine + H+ + Precorrin 1 -> S-Adenosyl-L-methionine + UroporphyrinogenIII  (cytosol)

kojibiose degradation
1. 2-alpha-D-glucosyl-D-glucose:phosphate beta-D-glucosyltransferase (rxn05025), EC 2.4.1.230
   Phosphate + H+ + 2-alpha-D-Glucosyl-D-glucose <-> D-Glucose + beta-D-Glucose 1-phosphate  (cytosol)

tetrahydropteridine recycling
1. 5,6,7,8-tetrahydropteridine:NADH+ oxidoreductase (rxn05087), EC 1.5.1.34
   NAD + Tetrahydropteridine -> NADH + H+ + Dihydropteridine  (cytosol)
2. 5,6,7,8-tetrahydropteridine:NADPH+ oxidoreductase (rxn05088), EC 1.5.1.34
   NADP + Tetrahydropteridine -> NADPH + H+ + Dihydropteridine  (cytosol)

long-chain fatty acid activation
1. fatty-acid--CoA ligase (tetradecanoate) (rxn05736), EC 6.2.1.3
   ATP + CoA + H+ + Myristic acid -> PPi + AMP + Myristoyl-CoA  (cytosol)

hydrogen oxidation II (aerobic, NAD)
1. Hydrogen:NAD+ oxidoreductase (rxn05887), EC 1.12.1.2
   NAD + H2 -> NADH + H+  (cytosol)

N-Glycan biosynthesis
1. GDPmannose:dolichyl-phosphate O-beta-D-mannosyltransferase (rxn05918), EC 2.4.1.83
   GDP-mannose + Dolichyl phosphate <-> GDP + Dolichyl phosphate D-mannose  (cytosol)

S-adenosyl-L-methionine cycle I
1. S-(5-deoxy-D-ribos-5-yl)-L-homocysteine homocysteine-lyase (rxn05958), EC 4.4.1.21
   S-Ribosylhomocysteine -> Homocysteine + 4-5-dihydroxy-2-3-pentanedione  (cytosol)

Glycosphingolipid biosynthesis - ganglio series
1. N-Acetyl-D-galactosaminyl-(N-acetylneuraminyl)-D-galactosyl-D- (rxn06737), EC 3.2.1.52
   H2O + GM2 -> N-Acetyl-D-chondrosamine + GM3  (cytosol)

arsenate detoxification I (glutaredoxin)
1. S-adenosyl-L-methionine:methylarsonite As-methyltransferase (rxn06966), EC 2.1.1.137
   S-Adenosyl-L-methionine + Methylarsonite <-> S-Adenosyl-homocysteine + 2 H+ + Cacodylate  (cytosol)

Penicillin and cephalosporin biosynthesis
1. Penicillin hydrolase (rxn07099), EC 3.5.2.6
   H2O + Penam -> H+ + Penicilloic acid  (cytosol)

hydrogen oxidation III (anaerobic, NADP)
1. hydrogen:NADP+ oxidoreductase (rxn07200), EC 1.12.1.2
   NADP + H2 -> NADPH + H+  (cytosol)

UREA CYCLE
1. rxn07456, EC 6.3.5.5
   2 ATP + NH3 + H2CO3 -> 2 ADP + Phosphate + H+ + Carbamoylphosphate  (cytosol)

vancomycin resistance I
1. D-Ala-D-Ala dipeptidase (rxn07466), EC 3.4.13.22, 3.4.17.14
   H2O + Ala-Ala <-> 2 D-Alanine  (cytosol)

Biosynthesis of unsaturated fatty acids
1. rxn07573, EC 1.1.1.-
   NADPH + H+ + 3-Oxostearoyl-CoA -> NADP + 3-Hydroxystearoyl-CoA  (cytosol)

superpathway of cytosolic glycolysis (plants), pyruvate dehydrogenase and TCA cycle
1. 2-Oxogluterate dehydrogenase (rxn08094), EC 1.2.4.2, 1.8.1.4, 2.3.1.61
   NAD + CoA + 2-Oxoglutarate -> NADH + CO2 + Succinyl-CoA  (cytosol)

superpathway of fatty acid biosynthesis II (plant)
1. fatty-acyl-ACP hydrolase (rxn08436), EC 3.1.2.14
   H2O + Palmitoyl-ACP -> H+ + Palmitate + ACP  (cytosol)

spermine and spermidine degradation I
1. Spermidine acetyltransferase (rxn09264), EC 2.3.1.57
   Acetyl-CoA + Spermidine -> CoA + H+ + N1-Acetylspermidine  (cytosol)

superpathway of phospholipid biosynthesis I (bacteria)
1. stearoyl-glycerol-3-phosphate O-acyltransferase (rxn10204), EC 2.3.1.15
   Glycerol-3-phosphate + strcoa -> CoA + 1-octadecanoyl-sn-glycerol 3-phosphate  (cytosol)

Flavone and flavonol biosynthesis
1. beta-D-glucuronoside glucuronosohydrolase (rxn11513), EC 3.2.1.31
   H2O + Luteolin 7-O-[beta-D-glucuronosyl-(1->2)-beta-D-glucuronide]-4'-O-beta-D- glucuronide -> Glucuronate + Luteolin 7-O-beta-D-diglucuronide  (cytosol)

1,5-anhydrofructose degradation
1. 1,5-anhydro-D-mannitol:NADP+ oxidoreductase (rxn11728), EC 1.1.1.292
   NADPH + H+ + 1,5-Anhydro-D-fructose -> NADP + 1,5-Anhydro-D-mannitol  (cytosol)

Retinol metabolism
1. retinol: NADP+ oxidoreductase (rxn11890), EC 1.1.1.-, 1.1.1.300
   NADPH + H+ + Retinal -> NADP + Retinol  (cytosol)
2. rxn11894, EC 1.1.1.-
   NADP + 9-cis-Retinol <-> NADPH + H+ + 9-cis-Retinal  (cytosol)

Fluorobenzoate degradation
1. Glutathione S-transferase (rxn12154), EC 2.5.1.18
   GSH + R-CN <-> H+ + HCN + R-S-Glutathione  (cytosol)

sulfide oxidation III (persulfide dioxygenase)
1. S-sulfanylglutathione:oxygen oxidoreductase (rxn14050), EC 1.13.11.18
   H2O + O2 + S-Sulfanylglutathione -> GSH + Sulfite  (cytosol)

ketogluconate metabolism
1. 2-dehydro-L-idonate:NADP+ 5-oxidoreductase (rxn14063), EC 1.1.1.274
   NADP + L-Sorbosonate <-> NADPH + H+ + 2,5-diketo-D-gluconate  (cytosol)

ATP biosynthesis
1. ATP synthase (four protons for one ATP) (periplasm) (rxn08173), EC 3.6.3.14, 7.1.2.2
   ADP [cytosol] + Phosphate [cytosol] + 4 H+ [extracellularC] -> H2O [cytosol] + ATP [cytosol] + 3 H+ [cytosol]

L-leucine degradation I
1. 4-Methyl-2-oxopentanoate:NAD+ oxidoreductase (rxn01207_1), EC 1.2.1.25
   ADP + Phosphate + Isovaleryl-CoA -> ATP + CoA + Isovaleric acid  (cytosol)